Tryptophan metabolism - Caldimonas aquatica
KEGG pathway saqa00380
Organism: Caldimonas aquatica (Prokaryotes > Bacteria > Betaproteobacteria > Caldimonas)
Derived from the reference map by orthology, which does not show that the pathway is active here.
Class: Metabolism > Amino acid metabolism

## Tryptophan metabolism, tryptophan => kynurenine => 2-aminomuconate (module M00038, partly present)
1. L-Tryptophan => L-Formylkynurenine. L-Tryptophan + Oxygen <=> L-Formylkynurenine (R00678, EC 1.13.11.11). Catalysed by tryptophan 2,3-dioxygenase: kynA (OMP39_10950).
2. L-Formylkynurenine => L-Kynurenine. L-Formylkynurenine + H2O <=> Formate + L-Kynurenine (R01959, EC 3.5.1.9). Catalysed by arylformamidase: kynB (OMP39_10940).
3. L-Kynurenine => 3-Hydroxy-L-kynurenine. Reaction R01960. No gene is listed for this step.
4. 3-Hydroxy-L-kynurenine => 3-Hydroxyanthranilate. 3-Hydroxy-L-kynurenine + H2O <=> 3-Hydroxyanthranilate + L-Alanine (R02668, EC 3.7.1.3). Catalysed by kynureninase: kynU (OMP39_10945).
5. 3-Hydroxyanthranilate => 2-Amino-3-carboxymuconate semialdehyde. Reaction R02665. No gene is listed for this step.
6. 2-Amino-3-carboxymuconate semialdehyde => 2-Aminomuconate semialdehyde. Reaction R04323. No gene is listed for this step.
7. 2-Aminomuconate semialdehyde => 2-Aminomuconate. 2-Aminomuconate semialdehyde + NAD+ + H2O <=> 2-Aminomuconate + H+ + NADH (R03889, EC 1.2.1.32). Catalysed by aminomuconate-semialdehyde/2-hydroxymuconate-6-semialdehyde dehydrogenase: OMP39_09100.

## Further reactions
L-Formylkynurenine => Formylanthranilate. L-Formylkynurenine + H2O <=> Formylanthranilate + L-Alanine (R03936, EC 3.7.1.3). Catalysed by kynureninase: kynU.
Formylanthranilate => Anthranilate. Formylanthranilate + H2O <=> Formate + Anthranilate (R00988, EC 3.5.1.9). Catalysed by arylformamidase: kynB.
L-Kynurenine => Anthranilate. L-Kynurenine + H2O <=> Anthranilate + L-Alanine (R00987, EC 3.7.1.3). Catalysed by kynureninase: kynU.
2-Oxoadipate => Glutaryl-CoA. 2-Oxoadipate + CoA + NAD+ <=> Glutaryl-CoA + CO2 + NADH + H+ (R01933, EC 1.2.1.-). Catalysed by dihydrolipoyl dehydrogenase: lpdA (OMP39_06495), lpdA (OMP39_08745); 2-oxoglutarate dehydrogenase E2 component (dihydrolipoamide succinyltransferase): odhB (OMP39_08750).
Glutaryl-CoA => Crotonoyl-CoA. Glutaryl-CoA + Electron-transferring flavoprotein <=> Crotonoyl-CoA + Reduced electron-transferring flavoprotein + CO2 (R02488, EC 1.3.8.6). Catalysed by glutaryl-CoA dehydrogenase: OMP39_03700.
Crotonoyl-CoA => (S)-3-Hydroxybutanoyl-CoA. (S)-3-Hydroxybutanoyl-CoA <=> Crotonoyl-CoA + H2O (R03026, EC 4.2.1.17). Catalysed by enoyl-CoA hydratase: OMP39_03125.
Acetoacetyl-CoA => Acetyl-CoA. 2 Acetyl-CoA <=> CoA + Acetoacetyl-CoA (R00238, EC 2.3.1.9). Catalysed by acetyl-CoA C-acetyltransferase: OMP39_07230, OMP39_12675, OMP39_04950, OMP39_07925.
5-Hydroxy-N-formylkynurenine => 5-Hydroxykynurenine. 5-Hydroxy-N-formylkynurenine + H2O <=> 5-Hydroxykynurenine + Formate (R04911, EC 3.5.1.9). Catalysed by arylformamidase: kynB.
